L-cysteine biosynthesis in Methylophilus medardicus

Class: Amino-acid biosynthesis. Proteins placed by automatic annotation (unreviewed entries).

Sub-pathway: L-cysteine from L-serine
Step 2 of 2: cysteine synthase (EC 2.5.1.47). Genes: cysM (FIU01_04075, A0A5B8CR98), cysK (FIU01_07770, A0A5B8CSY9)
  O-acetyl-L-serine + hydrogen sulfide = L-cysteine + acetate [RHEA:14829]
